MapMan bin: Protein homeostasis > ubiquitin-proteasome system > ubiquitin-fold protein conjugation > ubiquitin conjugation (ubiquitylation) > ubiquitin-ligase E3 activities > RING-domain E3 ligase activities > RING-H2-class ligase activities > ubiquitin protein ligase (BRIZ)
Species: Schrenkiella parvula
Database: MapMan bin assignment (PLAZA 5.0)
Identifier: 19.2.2.1.4.3.3.4
Parent bin: Protein homeostasis > ubiquitin-proteasome system > ubiquitin-fold protein conjugation > ubiquitin conjugation (ubiquitylation) > ubiquitin-ligase E3 activities > RING-domain E3 ligase activities > RING-H2-class ligase activities

Genes assigned to this bin (2):
- Sp2g26300
- Sp5g35210
